# Bacterial invasion of epithelial cells - Oncorhynchus nerka (sockeye salmon)
KEGG pathway one05100
Organism: Oncorhynchus nerka (sockeye salmon) (Eukaryotes > Animals > Fishes > other Teleostei)
Genes are placed on KEGG's reference pathway by orthology. The organism may not use every step.
Class: Human Diseases > Infectious disease: bacterial

Many pathogenic bacteria can invade phagocytic and non-phagocytic cells and colonize them intracellularly, then become disseminated to other cells. Invasive bacteria induce their own uptake by non-phagocytic host cells (e.g. epithelial cells) using two mechanisms referred to as zipper model and trigger model. Listeria, Staphylococcus, Streptococcus, and Yersinia are examples of bacteria that enter using the zipper model. These bacteria express proteins on their surfaces that interact with cellular receptors, initiating signalling cascades that result in close apposition of the cellular membrane around the entering bacteria. Shigella and Salmonella are the examples of bacteria entering cells using the trigger model. These bacteria use type III secretion systems to inject protein effectors that interact with the actin cytoskeleton.

[Interactions and regulation (reference wiring, genes placed by orthology)]
- 115112149 [CDH1]/115112150 [CDH1]/115113568 [CDH1] activates ctnnb1.
- ctnnb1 is linked to arhgap10/115137497 [ARHGAP10] (relation type not given).
- cbl group (cbl, 115105473 [CBL], 115135975 [CBL], 115141495 [CBL]) ubiquitinates met/115109662 [MET].
- 115102496 [SRC] group (115102496 [SRC], 115132453 [SRC], 115142855 [SRC], 115144239 [SRC]) activates 115128731 [PTK2]/115131343 [PTK2].
- 115128731 [PTK2]/115131343 [PTK2] activates 115109374 [BCAR1]/115134292 [BCAR1].
- fn1 activates 115102439 [ITGA5] group (115102439 [ITGA5], 115132406 [ITGA5], 115142799 [ITGA5], 115143667 [ITGA5], 115103146 [ITGB1], 115105096 [ITGB1], 115114347 [ITGB1], 115130458 [ITGB1]).
- 115102439 [ITGA5] group activates 115136594 [ILK]/115141983 [ILK].
- pik3r1 group (pik3r1, pik3r3b, pik3ca, pik3cd, 115102907 [PIK3R1_2_3], 115103245 [PIK3R1_2_3], 115108180 [PIK3R1_2_3], 115109150 [PIK3R1_2_3], 115112007 [PIK3R1_2_3], 115114221 [PIK3R1_2_3], 115114621 [PIK3R1_2_3], 115125089 [PIK3R1_2_3], 115147159 [PIK3R1_2_3], 115103316 [PIK3CA_B_D], 115114142 [PIK3CA_B_D], 115136609 [PIK3CA_B_D], 115141974 [PIK3CA_B_D]) activates cdc42 group (cdc42, 115102341 [CDC42], 115122343 [CDC42], 115128360 [CDC42], 115131640 [CDC42], 115132318 [CDC42], 115140780 [CDC42], 115143242 [CDC42]).
- cdc42 group activates si:dkey-197j19.6.
- si:dkey-197j19.6 activates arpc3 group (arpc3, 115103860 [ACTR2], 115103903 [ACTR2], 115133405 [ACTR2], 115137945 [ACTR2], 115107756 [ACTR3], 115129726 [ACTR3], 115130170 [ACTR3], 115133137 [ACTR3], 115135111 [ACTR3], 115147117 [ARPC5], 115143151 [ARPC4], 115125732 [ARPC3], 115124757 [ARPC2]).
- rac1/115112873 [RAC1]/115125372 [RAC1] activates wasf1/115121689 [WASF1].
- wasf1/115121689 [WASF1] activates arpc3 group.
- 115115214 [ARHGEF26] activates 115105651 [RHOG] group (115105651 [RHOG], 115106828 [RHOG], 115124141 [RHOG], 115130970 [RHOG], 115135810 [RHOG], 115141987 [RHOG]).
- 115105651 [RHOG] group activates 115131252 [ELMO1]/115134039 [ELMO3].

[Genes]
- 115103316: phosphatidylinositol 4,5-bisphosphate 3-kinase catalytic subunit alpha isoform-like [K00922; EC 2.7.1.153]
- pik3ca (115108455): phosphatidylinositol 4,5-bisphosphate 3-kinase catalytic subunit alpha isoform isoform X1 [K00922; EC 2.7.1.153]
- 115114142: phosphatidylinositol 4,5-bisphosphate 3-kinase catalytic subunit alpha isoform-like [K00922; EC 2.7.1.153]
- pik3cd (115132207): phosphatidylinositol 4,5-bisphosphate 3-kinase catalytic subunit delta isoform isoform X1 [K00922; EC 2.7.1.153]
- 115136609: phosphatidylinositol 4,5-bisphosphate 3-kinase catalytic subunit beta isoform-like [K00922; EC 2.7.1.153]
- 115141974: phosphatidylinositol 4,5-bisphosphate 3-kinase catalytic subunit beta isoform-like [K00922; EC 2.7.1.153]
- 115102912: dynamin-3-like isoform X1 [K01528; EC 3.6.5.5]
- 115108494: dynamin-3-like isoform X1 [K01528; EC 3.6.5.5]
- 115114609: dynamin-3-like isoform X1 [K01528; EC 3.6.5.5]
- dnm1a (115122775): dynamin-1 isoform X1 [K01528; EC 3.6.5.5]
- 115146910: dynamin-1-like [K01528; EC 3.6.5.5]
- ctnnb1 (115115195): catenin beta 1 [K02105]
- 115102907: phosphoinositide-3-kinase regulatory subunit alpha/beta/delta [K02649]
- 115103245: phosphoinositide-3-kinase regulatory subunit alpha/beta/delta [K02649]
- 115108180: phosphoinositide-3-kinase regulatory subunit alpha/beta/delta [K02649]
- 115109150: phosphoinositide-3-kinase regulatory subunit alpha/beta/delta [K02649]
- 115112007: phosphoinositide-3-kinase regulatory subunit alpha/beta/delta [K02649]
- 115114221: phosphoinositide-3-kinase regulatory subunit alpha/beta/delta [K02649]
- 115114621: phosphoinositide-3-kinase regulatory subunit alpha/beta/delta [K02649]
- pik3r1 (115121421): phosphoinositide-3-kinase regulatory subunit alpha/beta/delta [K02649]
- 115125089: phosphoinositide-3-kinase regulatory subunit alpha/beta/delta [K02649]
- pik3r3b (115145315): phosphoinositide-3-kinase regulatory subunit alpha/beta/delta [K02649]
- 115147159: phosphoinositide-3-kinase regulatory subunit alpha/beta/delta [K02649]
- 115112873: ras-related C3 botulinum toxin substrate 1 [K04392]
- 115125372: ras-related C3 botulinum toxin substrate 1-like [K04392]
- rac1 (115144254): ras-related C3 botulinum toxin substrate 1 [K04392]
- 115102341: cell division control protein 42 homolog isoform X1 [K04393]
- 115122343: cell division control protein 42 homolog [K04393]
- 115128360: cell division control protein 42 homolog [K04393]
- 115131640: cell division control protein 42 homolog [K04393]
- 115132318: cell division control protein 42 homolog isoform X1 [K04393]
- cdc42 (115139232): cell division control protein 42 homolog [K04393]
- 115140780: cell division control protein 42 homolog [K04393]
- 115143242: cell division control protein 42 homolog isoform X1 [K04393]
- 115101125: crk-like protein [K04438]
- 115104636: adapter molecule crk-like [K04438]
- 115136075: adapter molecule crk-like [K04438]
- 115137000: adapter molecule crk-like [K04438]
- 115141590: adapter molecule crk-like isoform X1 [K04438]
- 115102189: rho-related GTP-binding protein RhoA-B-like [K04513]
- 115102233: rho-related GTP-binding protein RhoA-C [K04513]
- 115127363: rho-related GTP-binding protein RhoA-C-like [K04513]
- rhoab (115131981): rho-related GTP-binding protein RhoA-B [K04513]
- 115132214: rho-related GTP-binding protein RhoA-C-like [K04513]
- 115135980: rho-related GTP-binding protein RhoA-D [K04513]
- 115142895: transforming protein RhoA-like [K04513]
- 115142965: transforming protein RhoA-like [K04513]
- clta (115137364): clathrin light chain A isoform X1 [K04644]
- 115145761: clathrin light chain A-like isoform X1 [K04644]
- 115122175: clathrin light chain B [K04645]
- cltca (115105542): clathrin heavy chain 1 isoform X1 [K04646]
- 115111728: clathrin heavy chain 1-like isoform X1 [K04646]
- 115135911: clathrin heavy chain 1-like isoform X1 [K04646]
- 115136673: clathrin heavy chain 1-like isoform X1 [K04646]
- 115140179: clathrin heavy chain 1-like isoform X1 [K04646]
- 115141893: clathrin heavy chain 1-like isoform X1 [K04646]
- 115105473: E3 ubiquitin-protein ligase CBL-like [K04707; EC 2.3.2.27]
- 115135975: E3 ubiquitin-protein ligase CBL-like [K04707; EC 2.3.2.27]
- cbl (115137119): E3 ubiquitin-protein ligase CBL-like [K04707; EC 2.3.2.27]
- 115141495: E3 ubiquitin-protein ligase CBL-like [K04707; EC 2.3.2.27]
- 115109662: hepatocyte growth factor receptor-like [K05099; EC 2.7.10.1]
- met (115134836): hepatocyte growth factor receptor-like [K05099; EC 2.7.10.1]
- 115112149: LOW QUALITY PROTEIN: B-cadherin-like [K05689]
- 115112150: B-cadherin-like [K05689]
- 115113568: B-cadherin-like [K05689]
- 115112964: vinculin isoform X1 [K05700]
- 115113429: LOW QUALITY PROTEIN: vinculin-like [K05700]
- 115144459: vinculin-like [K05700]
- 115102496: proto-oncogene tyrosine-protein kinase Src-like isoform X1 [K05704; EC 2.7.10.2]
- 115132453: proto-oncogene tyrosine-protein kinase Src isoform X1 [K05704; EC 2.7.10.2]
- 115142855: proto-oncogene tyrosine-protein kinase Src-like isoform X1 [K05704; EC 2.7.10.2]
- 115144239: proto-oncogene tyrosine-protein kinase Src-like isoform X1 [K05704; EC 2.7.10.2]
- fn1 (115121478): fibronectin [K05717]
- 115103146: integrin beta-1-like [K05719]
- 115105096: integrin beta-1-like [K05719]
- 115114347: integrin beta-1-like [K05719]
- 115130458: integrin beta-1-like isoform X1 [K05719]
- 115128731: focal adhesion kinase 1-like isoform X1 [K05725; EC 2.7.10.2]
- 115131343: focal adhesion kinase 1-like isoform X1 [K05725; EC 2.7.10.2]
- 115109374: LOW QUALITY PROTEIN: breast cancer anti-estrogen resistance protein 1-like [K05726]
- 115134292: breast cancer anti-estrogen resistance protein 1-like isoform X1 [K05726]
- wasf1 (115108040): WAS protein family, member 1 [K05753]
- 115121689: WAS protein family, member 1 [K05753]
- 115147117: actin-related protein 2/3 complex subunit 5-like protein [K05754]
- 115143151: actin-related protein 2/3 complex subunit 4 [K05755]
- arpc3 (115121919): actin related protein 2/3 complex, subunit 3 [K05756]
- 115125732: actin related protein 2/3 complex, subunit 3 [K05756]
- 115124757: actin-related protein 2/3 complex subunit 2-B [K05758]
- 115136594: integrin-linked protein kinase [K06272; EC 2.7.11.1]
- 115141983: integrin-linked protein kinase-like [K06272; EC 2.7.11.1]
- 115109663: caveolin 1 [K06278]
- shc1 (115122691): SHC-transforming protein 1-like [K06279]
- 115125349: SHC-transforming protein 1-like isoform X1 [K06279]
- 115102439: integrin alpha-5-like [K06484]
- 115132406: integrin alpha-5-like [K06484]
- 115142799: integrin alpha-5-like [K06484]
- 115143667: integrin alpha-5-like [K06484]
- 115105651: rho-related GTP-binding protein RhoG-like [K07863]
- 115106828: rho-related GTP-binding protein RhoG-like [K07863]
- 115124141: rho-related GTP-binding protein RhoG-like [K07863]
- 115130970: rho-related GTP-binding protein RhoG-like [K07863]
- 115135810: rho-related GTP-binding protein RhoG-like isoform X1 [K07863]
- 115141987: rho-related GTP-binding protein RhoG-like [K07863]
- 115131252: engulfment and cell motility protein 1 [K12366]
- cav3 (115143128): caveolin 3 [K12959]
- mad2l2 (115102281): mitotic spindle assembly checkpoint protein MAD2B isoform X1 [K13728]
- 115137497: Rho GTPase-activating protein 10 [K13736]
- arhgap10 (115145596): Rho GTPase-activating protein 10 [K13736]
- cd2ap (115107813): CD2-associated protein-like isoform X1 [K13738]
- 115139358: CD2-associated protein-like isoform X1 [K13738]
- 115115214: Rho guanine nucleotide exchange factor 26 [K13744]
- 115103667: neuronal-specific septin-3-like [K16938]
- 115104406: neuronal-specific septin-3-like [K16938]
- septin3 (115141404): neuronal-specific septin-3-like isoform X1 [K16938]
- 115142457: neuronal-specific septin-3-like isoform X1 [K16938]
- 115105259: septin-8-A isoform X1 [K16939]
- 115125695: septin-8-A-like [K16939]
- 115129590: septin-6 isoform X1 [K16939]
- 115130854: septin-6-like isoform X1 [K16939]
- 115136216: septin-8-A-like isoform X1 [K16939]
- 115103292: septin-2B-like isoform X1 [K16942]
- 115111714: septin-2-like [K16942]
- 115126487: septin-2B isoform X1 [K16942]
- zgc:63587 (115140192): septin-2 [K16942]
- 115103860: actin-related protein 2-A [K17260]
- 115103903: actin-related protein 2-A-like [K17260]
- 115133405: actin-related protein 2-like [K17260]
- 115137945: actin-related protein 2-like [K17260]
- 115144908: SHC-transforming protein 2-like isoform X1 [K17447]
- shc3 (115106013): SHC-transforming protein 3 [K17448]
- 115107756: actin-related protein 3-like [K18584]
- 115129726: actin-related protein 3-like [K18584]
- 115130170: actin-related protein 3B-like [K18584]
- 115133137: actin-related protein 3 [K18584]
- 115135111: actin-related protein 3-like [K18584]
- 115134039: engulfment and cell motility protein 3-like isoform X1 [K19241]
- dnm2a (115104347): dynamin-2 isoform X1 [K23484; EC 3.6.5.5]
- 115110931: dynamin-2-like [K23484; EC 3.6.5.5]
- si:dkey-197j19.6 (115140044): wiskott-Aldrich syndrome protein-like [K23612]
